Organism: Micromonospora sagamiensis. Proteins placed by automatic annotation (unreviewed entries).

Sub-pathway: protein N(6)-(lipoyl)lysine from octanoyl-[acyl-carrier-protein]
Step 1 of 2: lipoyl(octanoyl) transferase (EC 2.3.1.181). Genes: lipB (JD81_01519, A0A562WCT6)
  octanoyl-[ACP] + L-lysyl-[protein] = N(6)-octanoyl-L-lysyl-[protein] + holo-[ACP] + H(+) [RHEA:17665]
Step 2 of 2: lipoyl synthase (EC 2.8.1.8). Genes: lipA (JD81_01517, A0A562WEN2)
  [[Fe-S] cluster scaffold protein carrying a second [4Fe-4S](2+) cluster] + N(6)-octanoyl-L-lysyl-[protein] + 2 oxidized [2Fe-2S]-[ferredoxin] + 2 S-adenosyl-L-methionine + 4 H(+) = [[Fe-S] cluster scaffold protein] + N(6)-[(R)-dihydrolipoyl]-L-lysyl-[protein] + 4 Fe(3+) + 2 hydrogen sulfide + 2 5'-deoxyadenosine + 2 L-methionine + 2 reduced [2Fe-2S]-[ferredoxin] [RHEA:16585]

Pathway: protein lipoylation via endogenous pathway (protein modification) in Micromonospora sagamiensis.
